Organism: Candidatus Entotheonella gemina. Proteins placed by automatic annotation (unreviewed entries).

Sub-pathway: protein N(6)-(lipoyl)lysine from octanoyl-[acyl-carrier-protein]
Step 2 of 2: lipoyl synthase (EC 2.8.1.8). Genes: lipA (ETSY2_30080, W4M1J2)
  [[Fe-S] cluster scaffold protein carrying a second [4Fe-4S](2+) cluster] + N(6)-octanoyl-L-lysyl-[protein] + 2 oxidized [2Fe-2S]-[ferredoxin] + 2 S-adenosyl-L-methionine + 4 H(+) = [[Fe-S] cluster scaffold protein] + N(6)-[(R)-dihydrolipoyl]-L-lysyl-[protein] + 4 Fe(3+) + 2 hydrogen sulfide + 2 5'-deoxyadenosine + 2 L-methionine + 2 reduced [2Fe-2S]-[ferredoxin] [RHEA:16585]

Pathway: protein lipoylation via endogenous pathway (protein modification) in Candidatus Entotheonella gemina.
